One subsystem of Gut microbiome atlas model msp_1826, a genome-scale metabolic model of unclassified Barnesiellaceae (metagenomic species pangenome msp_1826): 16 reactions.
The model file names no subsystems; reactions are grouped by the subsystem or pathway that their identifiers have in BiGG, VMH, KEGG or MetaCyc, so a group may be only a fragment of its pathway.

reaction | equation | compartment | EC | gene rule | PMID
L-Glutamate:NADP+ oxidoreductase (deaminating) | NADPH + NH3 + 2-Oxoglutarate + H+ → H2O + NADP + L-Glutamate | cytosol | 1.4.1.3, 1.4.1.4 | - | -
L-Glutamate:ammonia ligase (ADP-forming) | ATP + NH3 + L-Glutamate → ADP + Phosphate + L-Glutamine + H+ | cytosol | 6.3.1.2 | - | -
L-Glutamate:NADP+ oxidoreductase (transaminating) | NADPH + 2-Oxoglutarate + L-Glutamine + H+ → NADP + 2 L-Glutamate | cytosol | 1.4.1.13 | - | -
L-Glutamate 1-carboxy-lyase | L-Glutamate + H+ → CO2 + GABA | cytosol | 4.1.1.15, 4.1.1.19 | - | -
4-Aminobutanoate:2-oxoglutarate aminotransferase | 2-Oxoglutarate + GABA ⇌ L-Glutamate + 4-Oxobutanoate | cytosol | 2.6.1.19 | - | -
L-Aspartate:2-oxoglutarate aminotransferase | 2-Oxoglutarate + L-Aspartate ⇌ L-Glutamate + Oxaloacetate | cytosol | 2.6.1.1 | - | -
L-Glutamine amidohydrolase | H2O + L-Glutamine → NH3 + L-Glutamate | cytosol | 3.5.1.2, 3.5.1.38, 6.3.5.5 | - | -
L-aspartate:L-glutamine amido-ligase (AMP-forming) | H2O + ATP + L-Aspartate + L-Glutamine → PPi + AMP + L-Glutamate + L-Asparagine | cytosol | 6.3.5.4 | - | -
L-Asparagine amidohydrolase | H2O + L-Asparagine → NH3 + L-Aspartate | cytosol | 3.5.1.1, 3.5.1.38 | - | -
L-Aspartic acid:oxygen oxidoreductase (deaminating) | H2O + O2 + L-Aspartate → NH3 + H2O2 + Oxaloacetate | cytosol | 1.4.3.2, 1.4.3.16 | - | -
L-Aspartate:ammonia ligase (AMP-forming) | ATP + NH3 + L-Aspartate → PPi + AMP + L-Asparagine | cytosol | 6.3.1.1 | - | -
L-Aspartate ammonia-lyase | L-Aspartate → NH3 + Fumarate | cytosol | 3.5.1.38, 4.3.1.1 | - | -
L-Citrulline:L-aspartate ligase (AMP-forming) | ATP + L-Aspartate + Citrulline ⇌ PPi + AMP + L-Argininosuccinate | cytosol | 6.3.4.5 | - | -
N-(L-Argininosuccinate) arginie-lyase | L-Argininosuccinate → L-Arginine + Fumarate | cytosol | 4.3.2.1 | - | -
L-Glutamine:D-fructose-6-phosphate aminotransferase (hexose | L-Glutamine + D-fructose-6-phosphate → L-Glutamate + D-Glucosamine phosphate | cytosol | 2.6.1.16 | - | -
L-Alanine:NAD+ oxidoreductase (deaminating) | NADH + NH3 + Pyruvate + H+ → H2O + NAD + L-Alanine | cytosol | 1.4.1.1 | - | -

Subsystem: Alanine, aspartate and glutamate metabolism